Vitamin B6 metabolism - Candidatus Sulfidibacterium hydrothermale
KEGG pathway shyr00750
Organism: Candidatus Sulfidibacterium hydrothermale (Prokaryotes > Bacteria > Bacteroidota > Sulfidibacterium)
Derived from the reference map by orthology, which does not show that the pathway is active here.
Class: Metabolism > Metabolism of cofactors and vitamins

Reactions:
* 2-Oxo-3-hydroxy-4-phosphobutanoate <=> O-Phospho-4-hydroxy-L-threonine. O-Phospho-4-hydroxy-L-threonine + 2-Oxoglutarate <=> 2-Oxo-3-hydroxy-4-phosphobutanoate + L-Glutamate (R05085, EC 2.6.1.52). Catalysed by phosphoserine aminotransferase: serC (LA303_07385).
* 3-Amino-2-oxopropyl phosphate => Pyridoxine phosphate. 3-Amino-2-oxopropyl phosphate + 1-Deoxy-D-xylulose 5-phosphate <=> Pyridoxine phosphate + Orthophosphate + 2 H2O (R05838, EC 2.6.99.2). Catalysed by pyridoxine 5-phosphate synthase: LA303_10245.
* O-Phospho-4-hydroxy-L-threonine => 4-Hydroxy-L-threonine. O-Phospho-4-hydroxy-L-threonine + H2O <=> 4-Hydroxy-L-threonine + Orthophosphate (R05086, EC 4.2.3.1). Catalysed by threonine synthase: thrC (LA303_09710), thrC (LA303_12675).
